L-serine biosynthesis in Hymenobacter daecheongensis DSM 21074

Class: Amino-acid biosynthesis. Proteins placed by automatic annotation (unreviewed entries).

Sub-pathway: L-serine from 3-phospho-D-glycerate
Step 1 of 3: phosphoglycerate dehydrogenase (EC 1.1.1.95); 2-oxoglutarate reductase (EC 1.1.1.399). Genes: SAMN02745146_0999 (A0A1M6C1R6)
  (2R)-3-phosphoglycerate + NAD(+) = 3-phosphooxypyruvate + NADH + H(+) [RHEA:12641]
  (R)-2-hydroxyglutarate + NAD(+) = 2-oxoglutarate + NADH + H(+) [RHEA:49612]
